Organism: Pseudoclavibacter endophyticus. Proteins placed by automatic annotation (unreviewed entries).

Sub-pathway: UMP from uracil
Step 1 of 1: uracil phosphoribosyltransferase (EC 2.4.2.9). Genes: upp (F8O04_01000, A0A6H9WRI2)
  UMP + diphosphate = 5-phospho-alpha-D-ribose 1-diphosphate + uracil [RHEA:13017]

Pathway: UMP biosynthesis via salvage pathway (pyrimidine metabolism) in Pseudoclavibacter endophyticus.
